Ribosome 30S subunit in Fervidicoccus fontis Kam940

Genome GCF_000258425.1 (Crenarchaeota); 15 of 21 orthologous groups present.

- RpsB, Ribosomal protein S2 (COG0052): FFONT_RS02250 (WP_211206250.1, 217 aa)
- RpsC, Ribosomal protein S3 (COG0092): FFONT_RS02530 (WP_014557653.1, 251 aa)
- RpsD, Ribosomal protein S4 or related protein (COG0522): FFONT_RS02285 (WP_014557605.1, 168 aa)
- RpsE, Ribosomal protein S5 (COG0098): FFONT_RS02460 (WP_014557639.1, 212 aa)
- RpsG, Ribosomal protein S7 (COG0049): FFONT_RS02910 (WP_228009383.1, 196 aa)
- RpsH, Ribosomal protein S8 (COG0096): FFONT_RS02485 (WP_014557644.1, 131 aa)
- RpsI, Ribosomal protein S9 (COG0103): FFONT_RS02260 (WP_014557600.1, 131 aa)
- RpsJ, Ribosomal protein S10 (COG0051): FFONT_RS02900 (WP_148683569.1, 103 aa)
- RpsK, Ribosomal protein S11 (COG0100): FFONT_RS02280 (WP_148683541.1, 133 aa)
- RpsL, Ribosomal protein S12 (COG0048): FFONT_RS02930 (WP_014557736.1, 147 aa)
- RpsM, Ribosomal protein S13 (COG0099): FFONT_RS02290 (WP_014557606.1, 164 aa)
- RpsN, Ribosomal protein S14 (COG0199): FFONT_RS02490 (WP_014557645.1, 54 aa)
- RpsO, Ribosomal protein S15P/S13E (COG0184): FFONT_RS06250 (WP_014558392.1, 152 aa)
- RpsQ, Ribosomal protein S17 (COG0186): FFONT_RS02515 (WP_014557650.1, 116 aa)
- RpsS, Ribosomal protein S19 (COG0185): FFONT_RS02540 (WP_014557655.1, 138 aa)
Not found in this genome: RpsA (COG0539), RpsF (COG0360), RpsP (COG0228), RpsR (COG0238), RpsT (COG0268), RpsU (COG0828)
